Organism: Vaccinium macrocarpon
Source: MapMan bin assignment (PLAZA 5.0)

Enzyme (3):
vmacro02860, vmacro06872, vmacro14658

2-oxidase (4):
vmacro03961, vmacro09431, vmacro12010, vmacro15098

MapMan bin: Phytohormone action > gibberellin > modification and degradation
Identifier: 11.6.3
Parent bin: Phytohormone action > gibberellin
Child terms with annotated genes: Phytohormone action > gibberellin > modification and degradation > gibberellin modification enzyme (ELA) (3); Phytohormone action > gibberellin > modification and degradation > gibberellin 2-oxidase (Ga2-Ox) (4)
